Complex: Predicted complex ALG9-LRP12-POFUT3-TMED6
Organism: Homo sapiens
Complex Portal accession: CPX-10707

Components:
POFUT3 (GDP-fucose protein O-fucosyltransferase 3, UniProt Q6P4F1)
TMED6 (Transmembrane emp24 domain-containing protein 6, UniProt Q8WW62)
ALG9 (Alpha-1,2-mannosyltransferase ALG9, UniProt Q9H6U8)
LRP12 (Low-density lipoprotein receptor-related protein 12, UniProt Q9Y561)

hu.MAP: huMAP3_05814.1
Evidence: machine learning method evidence used in automatic assertion (ECO:0008004)